Clusters of the STRING functional association network
Organism: Terasakiispira papahanaumokuakeensis

Carbonate dehydratase activity, and Carnitine metabolic process: ODC03380.1 (Carbonic anhydrase); ODC03567.1 (Formate/nitrite transporter); ODC05380.1 (Hypothetical protein); ODC05036.1 (Transporter); ODC05037.1 (Gamma carbonic anhydrase family protein)
Mixed, incl. SLC26A/SulP transporter, and Glutamate-cysteine ligase activity: ODC05306.1 (Carboxylate-amine ligase); BFW38_11690 (Hypothetical protein); ODC04094.1 (Hypothetical protein); ODC04095.1 (Transcriptional regulator); ODC04096.1 (SulP family sulfate transporter)
Mostly uncharacterized, incl. ArsC family, and DSBA-like thioredoxin domain: ODC02387.1 (Dimethylallyltransferase); ODC02466.1 (Hypothetical protein); ODC02467.1 (PrkA family serine protein kinase); ODC02468.1 (Hypothetical protein); ODC02469.1 (SpoVR family protein); BFW38_04905 (Hypothetical protein); ODC03067.1 (Oxidoreductase); ODC03585.1 (Hypothetical protein); ODC03586.1 (Hypothetical protein); ODC03587.1 (Hypothetical protein); ODC03588.1 (Arsenate reductase (glutaredoxin)); ODC03589.1 (NAD(P)H:quinone oxidoreductase, type IV); ODC03590.1 (Hypothetical protein); ODC03703.1 (Hypothetical protein); ODC03704.1 (Hypothetical protein); ODC03705.1 (MFS transporter); ODC04058.1 (Organic hydroperoxide resistance protein); ODC05397.1 (MarR family transcriptional regulator); ODC04081.1 (Hypothetical protein); ODC04082.1 (Hypothetical protein); ODC05432.1 (Arsenate reductase); ODC05466.1 (Hypothetical protein); ODC04925.1 (Disulfide bond formation protein DsbA)
Mostly uncharacterized, incl. NADH:flavin oxidoreductase/NADH oxidase, N-terminal, and OsmC/Ohr family: ODC02387.1 (Dimethylallyltransferase); ODC02466.1 (Hypothetical protein); ODC02467.1 (PrkA family serine protein kinase); ODC02468.1 (Hypothetical protein); ODC02469.1 (SpoVR family protein); BFW38_04905 (Hypothetical protein); ODC03067.1 (Oxidoreductase); ODC04058.1 (Organic hydroperoxide resistance protein); ODC05397.1 (MarR family transcriptional regulator); ODC04081.1 (Hypothetical protein); ODC04082.1 (Hypothetical protein); ODC05466.1 (Hypothetical protein)
Mixed, incl. NADH:flavin oxidoreductase/NADH oxidase, N-terminal, and Phosphotransferase enzyme family: ODC02387.1 (Dimethylallyltransferase); ODC02467.1 (PrkA family serine protein kinase); ODC02468.1 (Hypothetical protein); ODC02469.1 (SpoVR family protein); BFW38_04905 (Hypothetical protein); ODC03067.1 (Oxidoreductase)
Mixed, incl. OsmC/Ohr family, and Transcription regulators MarR/SlyA-like: ODC04058.1 (Organic hydroperoxide resistance protein); ODC05397.1 (MarR family transcriptional regulator); ODC04081.1 (Hypothetical protein); ODC04082.1 (Hypothetical protein); ODC05466.1 (Hypothetical protein)
Mixed, incl. Ribonuclease E/G, and mRNA processing: ODC02658.1 (Involved in the processing of the 5'end of 16S rRNA); ODC02666.1 (RNase adaptor protein RapZ); rne (Hypothetical protein); ODC03674.1 (ATP-dependent RNA helicase RhlE); pcnB (poly(A) polymerase); pnp (Polyribonucleotide nucleotidyltransferase)
Mixed, incl. ArsC family, and DSBA-like thioredoxin domain: ODC03585.1 (Hypothetical protein); ODC03586.1 (Hypothetical protein); ODC03587.1 (Hypothetical protein); ODC03588.1 (Arsenate reductase (glutaredoxin)); ODC03589.1 (NAD(P)H:quinone oxidoreductase, type IV); ODC03590.1 (Hypothetical protein); ODC03703.1 (Hypothetical protein); ODC03704.1 (Hypothetical protein); ODC03705.1 (MFS transporter); ODC05432.1 (Arsenate reductase); ODC04925.1 (Disulfide bond formation protein DsbA)
ArsC family, and DSBA-like thioredoxin domain: ODC03588.1 (Arsenate reductase (glutaredoxin)); ODC03703.1 (Hypothetical protein); ODC03704.1 (Hypothetical protein); ODC03705.1 (MFS transporter); ODC05432.1 (Arsenate reductase); ODC04925.1 (Disulfide bond formation protein DsbA)
Mixed, incl. NADH dehydrogenase (quinone) activity, and Aminobenzoate degradation: ODC03585.1 (Hypothetical protein); ODC03586.1 (Hypothetical protein); ODC03587.1 (Hypothetical protein); ODC03589.1 (NAD(P)H:quinone oxidoreductase, type IV); ODC03590.1 (Hypothetical protein)
Mostly uncharacterized, incl. Heavy-metal-associated domain, and Threonine/Serine exporter, ThrE: ODC02177.1 (NGG1p interacting factor NIF3); ODC02178.1 (Hypothetical protein); ODC02306.1 (Nuclease); ODC05094.1 (TetR family transcriptional regulator); ODC02834.1 (Hypothetical protein); ODC02835.1 (Exoribonuclease II); ODC02837.1 (Hypothetical protein); ODC05251.1 (Hypothetical protein); ODC03256.1 (Hypothetical protein); ODC03296.1 (Hypothetical protein); ODC03297.1 (Copper-translocating P-type ATPase); ODC05262.1 (Transcriptional regulator); ODC03336.1 (Hypothetical protein); ODC03347.1 (Hypothetical protein); ODC03372.1 (Glutaredoxin); ODC03748.1 (Hypothetical protein); ODC03885.1 (Hypothetical protein); ODC04065.1 (Antibiotic biosynthesis monooxygenase); ODC04066.1 (23S rRNA pseudouridine synthase F); ODC04067.1 (Hypothetical protein); ODC05398.1 (Hypothetical protein); ODC04069.1 (Hypothetical protein); ODC04071.1 (Zinc/cadmium/mercury/lead-transporting ATPase); ODC04194.1 (Hypothetical protein); ODC04290.1 (Hypothetical protein); ODC04291.1 (Hypothetical protein); ODC04292.1 (HPP family protein); ODC05441.1 (Hypothetical protein); ODC04294.1 (Branched-chain amino acid transport system II carrier protein); ODC04558.1 (Glutaredoxin); ODC04762.1 (TIGR01666 family membrane protein); ODC05523.1 (Hypothetical protein); ODC05002.1 (Hypothetical protein); ODC05064.1 (GNAT family N-acetyltransferase); ODC05065.1 (Hypothetical protein)
Mostly uncharacterized, incl. Heavy-metal-associated domain, and Threonine/Serine exporter, ThrE: ODC02177.1 (NGG1p interacting factor NIF3); ODC02178.1 (Hypothetical protein); ODC02834.1 (Hypothetical protein); ODC02835.1 (Exoribonuclease II); ODC02837.1 (Hypothetical protein); ODC05251.1 (Hypothetical protein); ODC03256.1 (Hypothetical protein); ODC03296.1 (Hypothetical protein); ODC03297.1 (Copper-translocating P-type ATPase); ODC05262.1 (Transcriptional regulator); ODC03336.1 (Hypothetical protein); ODC03347.1 (Hypothetical protein); ODC03372.1 (Glutaredoxin); ODC03748.1 (Hypothetical protein); ODC03885.1 (Hypothetical protein); ODC04065.1 (Antibiotic biosynthesis monooxygenase); ODC04066.1 (23S rRNA pseudouridine synthase F); ODC04067.1 (Hypothetical protein); ODC05398.1 (Hypothetical protein); ODC04069.1 (Hypothetical protein); ODC04071.1 (Zinc/cadmium/mercury/lead-transporting ATPase); ODC04194.1 (Hypothetical protein); ODC04290.1 (Hypothetical protein); ODC04291.1 (Hypothetical protein); ODC04292.1 (HPP family protein); ODC05441.1 (Hypothetical protein); ODC04294.1 (Branched-chain amino acid transport system II carrier protein); ODC04762.1 (TIGR01666 family membrane protein); ODC05523.1 (Hypothetical protein)
Mixed, incl. Heavy-metal-associated domain, and Threonine/Serine exporter, ThrE: ODC03296.1 (Hypothetical protein); ODC03297.1 (Copper-translocating P-type ATPase); ODC05262.1 (Transcriptional regulator); ODC03885.1 (Hypothetical protein); ODC04065.1 (Antibiotic biosynthesis monooxygenase); ODC04066.1 (23S rRNA pseudouridine synthase F); ODC04067.1 (Hypothetical protein); ODC05398.1 (Hypothetical protein); ODC04069.1 (Hypothetical protein); ODC04071.1 (Zinc/cadmium/mercury/lead-transporting ATPase); ODC04290.1 (Hypothetical protein); ODC04291.1 (Hypothetical protein); ODC04292.1 (HPP family protein); ODC05441.1 (Hypothetical protein); ODC04294.1 (Branched-chain amino acid transport system II carrier protein)
Mixed, incl. Heavy-metal-associated domain, and Threonine/Serine exporter, ThrE: ODC03296.1 (Hypothetical protein); ODC03297.1 (Copper-translocating P-type ATPase); ODC05262.1 (Transcriptional regulator); ODC03885.1 (Hypothetical protein); ODC04065.1 (Antibiotic biosynthesis monooxygenase); ODC04066.1 (23S rRNA pseudouridine synthase F); ODC04067.1 (Hypothetical protein); ODC05398.1 (Hypothetical protein); ODC04069.1 (Hypothetical protein); ODC04071.1 (Zinc/cadmium/mercury/lead-transporting ATPase)
Heavy-metal-associated domain, and HTH ArsR-type DNA-binding domain: ODC03296.1 (Hypothetical protein); ODC03297.1 (Copper-translocating P-type ATPase); ODC05262.1 (Transcriptional regulator); ODC03885.1 (Hypothetical protein); ODC04071.1 (Zinc/cadmium/mercury/lead-transporting ATPase)
Threonine/Serine exporter, ThrE, and alanyl-tRNA aminoacylation: ODC04065.1 (Antibiotic biosynthesis monooxygenase); ODC04066.1 (23S rRNA pseudouridine synthase F); ODC04067.1 (Hypothetical protein); ODC05398.1 (Hypothetical protein); ODC04069.1 (Hypothetical protein)
Mixed, incl. Branched-chain amino acid transmembrane transporter activity, and Bacterial nucleoid: ODC04290.1 (Hypothetical protein); ODC04291.1 (Hypothetical protein); ODC04292.1 (HPP family protein); ODC05441.1 (Hypothetical protein); ODC04294.1 (Branched-chain amino acid transport system II carrier protein)
Mostly uncharacterized, incl. Glutaredoxin, and Sulphur transport: ODC02177.1 (NGG1p interacting factor NIF3); ODC02178.1 (Hypothetical protein); ODC05251.1 (Hypothetical protein); ODC03256.1 (Hypothetical protein); ODC03336.1 (Hypothetical protein); ODC03347.1 (Hypothetical protein); ODC03372.1 (Glutaredoxin); ODC03748.1 (Hypothetical protein); ODC04194.1 (Hypothetical protein); ODC04762.1 (TIGR01666 family membrane protein); ODC05523.1 (Hypothetical protein)
Mixed, incl. Glutaredoxin, and DUF34/NIF3 superfamily: ODC02177.1 (NGG1p interacting factor NIF3); ODC02178.1 (Hypothetical protein); ODC03336.1 (Hypothetical protein); ODC03347.1 (Hypothetical protein); ODC03372.1 (Glutaredoxin)
Mixed, incl. TerB-like, and NYN domain: ODC02306.1 (Nuclease); ODC05094.1 (TetR family transcriptional regulator); ODC04558.1 (Glutaredoxin); ODC05002.1 (Hypothetical protein); ODC05064.1 (GNAT family N-acetyltransferase); ODC05065.1 (Hypothetical protein)
Mostly uncharacterized, incl. Glucan metabolic process, and 2-hydroxy-palmitic acid dioxygenase Mpo1-like: ODC02351.1 (Hypothetical protein); ODC05102.1 (Hypothetical protein); ODC02352.1 (Hypothetical protein); ODC02427.1 (Hypothetical protein); ODC02617.1 (Hypothetical protein); ODC02851.1 (Hypothetical protein); ODC02852.1 (RND transporter); ODC03004.1 (Hypothetical protein); ODC05212.1 (Polyisoprenoid-binding protein); ODC03334.1 (Hypothetical protein); ODC05259.1 (Branched-chain amino acid ABC transporter permease); ODC03335.1 (SCP-2 family sterol carrier protein); ODC05261.1 (Protease SohB); ODC03360.1 (Hypothetical protein); ODC03361.1 (Hypothetical protein); ODC03362.1 (Long-chain fatty acid--CoA ligase); ODC05266.1 (Short chain dehydrogenase); ODC05267.1 (Hypothetical protein); ODC03363.1 (Hypothetical protein); ODC03405.1 (Hypothetical protein); ODC03406.1 (Hypothetical protein); ODC03504.1 (Permease); ODC03505.1 (Hypothetical protein); ODC03702.1 (Hypothetical protein); ODC03810.1 (Hypothetical protein); ODC03811.1 (LOG family protein); ODC03812.1 (Hypothetical protein); ODC03813.1 (Hypothetical protein); ODC03814.1 (Hypothetical protein); ODC03899.1 (Glucan biosynthesis protein D); ODC03900.1 (Hypothetical protein); ODC03901.1 (Glucan biosynthesis glucosyltransferase H); ODC03902.1 (Hypothetical protein); ODC04061.1 (Hypothetical protein); ODC04185.1 (Hypothetical protein); ODC04186.1 (Hypothetical protein); ODC04187.1 (Hypothetical protein); ODC04213.1 (1-(5-phosphoribosyl)-5-((5- phosphoribosylamino)methylideneamino)imida); ODC04355.1 (Hypothetical protein); ODC04359.1 (Hypothetical protein); ODC04432.1 (Hypothetical protein); ODC04499.1 (Hypothetical protein); ODC04500.1 (Outer membrane lipoprotein-sorting protein); ODC04924.1 (Hypothetical protein); ODC05041.1 (Hypothetical protein)
Mostly uncharacterized, incl. 2-hydroxy-palmitic acid dioxygenase Mpo1-like, and LOG family: ODC02351.1 (Hypothetical protein); ODC05102.1 (Hypothetical protein); ODC02352.1 (Hypothetical protein); ODC02427.1 (Hypothetical protein); ODC02851.1 (Hypothetical protein); ODC02852.1 (RND transporter); ODC03334.1 (Hypothetical protein); ODC05259.1 (Branched-chain amino acid ABC transporter permease); ODC03335.1 (SCP-2 family sterol carrier protein); ODC05261.1 (Protease SohB); ODC03360.1 (Hypothetical protein); ODC03361.1 (Hypothetical protein); ODC03362.1 (Long-chain fatty acid--CoA ligase); ODC05266.1 (Short chain dehydrogenase); ODC05267.1 (Hypothetical protein); ODC03363.1 (Hypothetical protein); ODC03702.1 (Hypothetical protein); ODC03810.1 (Hypothetical protein); ODC03811.1 (LOG family protein); ODC03812.1 (Hypothetical protein); ODC04061.1 (Hypothetical protein); ODC04185.1 (Hypothetical protein); ODC04186.1 (Hypothetical protein); ODC04187.1 (Hypothetical protein); ODC04213.1 (1-(5-phosphoribosyl)-5-((5- phosphoribosylamino)methylideneamino)imida); ODC04432.1 (Hypothetical protein); ODC04499.1 (Hypothetical protein); ODC04500.1 (Outer membrane lipoprotein-sorting protein)
Mostly uncharacterized, incl. 2-hydroxy-palmitic acid dioxygenase Mpo1-like, and LOG family: ODC02351.1 (Hypothetical protein); ODC05102.1 (Hypothetical protein); ODC02352.1 (Hypothetical protein); ODC02427.1 (Hypothetical protein); ODC02851.1 (Hypothetical protein); ODC02852.1 (RND transporter); ODC03334.1 (Hypothetical protein); ODC05259.1 (Branched-chain amino acid ABC transporter permease); ODC03335.1 (SCP-2 family sterol carrier protein); ODC05261.1 (Protease SohB); ODC03702.1 (Hypothetical protein); ODC03810.1 (Hypothetical protein); ODC03811.1 (LOG family protein); ODC03812.1 (Hypothetical protein); ODC04061.1 (Hypothetical protein); ODC04432.1 (Hypothetical protein); ODC04499.1 (Hypothetical protein); ODC04500.1 (Outer membrane lipoprotein-sorting protein)
Mixed, incl. 2-hydroxy-palmitic acid dioxygenase Mpo1-like, and Tyrosinase activity: ODC02351.1 (Hypothetical protein); ODC05102.1 (Hypothetical protein); ODC02352.1 (Hypothetical protein); ODC02427.1 (Hypothetical protein); ODC02851.1 (Hypothetical protein); ODC02852.1 (RND transporter); ODC03702.1 (Hypothetical protein); ODC04061.1 (Hypothetical protein); ODC04432.1 (Hypothetical protein); ODC04499.1 (Hypothetical protein); ODC04500.1 (Outer membrane lipoprotein-sorting protein)
Mixed, incl. 2-hydroxy-palmitic acid dioxygenase Mpo1-like, and Tyrosinase activity: ODC02851.1 (Hypothetical protein); ODC02852.1 (RND transporter); ODC04061.1 (Hypothetical protein); ODC04432.1 (Hypothetical protein); ODC04499.1 (Hypothetical protein); ODC04500.1 (Outer membrane lipoprotein-sorting protein)
Mixed, incl. Metallochaperone activity, and Tricarboxylic acid metabolic process: ODC03360.1 (Hypothetical protein); ODC03361.1 (Hypothetical protein); ODC03362.1 (Long-chain fatty acid--CoA ligase); ODC05266.1 (Short chain dehydrogenase); ODC05267.1 (Hypothetical protein); ODC03363.1 (Hypothetical protein); ODC04185.1 (Hypothetical protein); ODC04186.1 (Hypothetical protein); ODC04187.1 (Hypothetical protein); ODC04213.1 (1-(5-phosphoribosyl)-5-((5- phosphoribosylamino)methylideneamino)imida)
Mixed, incl. Tricarboxylic acid metabolic process, and CoA-ligase activity: ODC03360.1 (Hypothetical protein); ODC03361.1 (Hypothetical protein); ODC03362.1 (Long-chain fatty acid--CoA ligase); ODC05266.1 (Short chain dehydrogenase); ODC05267.1 (Hypothetical protein)
Mixed, incl. Glucan biosynthetic process, and Prokaryotic cytochrome b561: ODC02617.1 (Hypothetical protein); ODC03004.1 (Hypothetical protein); ODC05212.1 (Polyisoprenoid-binding protein); ODC03405.1 (Hypothetical protein); ODC03406.1 (Hypothetical protein); ODC03504.1 (Permease); ODC03505.1 (Hypothetical protein); ODC03813.1 (Hypothetical protein); ODC03814.1 (Hypothetical protein); ODC03899.1 (Glucan biosynthesis protein D); ODC03900.1 (Hypothetical protein); ODC03901.1 (Glucan biosynthesis glucosyltransferase H); ODC03902.1 (Hypothetical protein); ODC04355.1 (Hypothetical protein); ODC04359.1 (Hypothetical protein); ODC04924.1 (Hypothetical protein); ODC05041.1 (Hypothetical protein)
Mixed, incl. Prokaryotic cytochrome b561, and Flavodoxin: ODC02617.1 (Hypothetical protein); ODC03004.1 (Hypothetical protein); ODC03405.1 (Hypothetical protein); ODC03406.1 (Hypothetical protein); ODC03813.1 (Hypothetical protein); ODC03814.1 (Hypothetical protein); ODC04355.1 (Hypothetical protein); ODC04359.1 (Hypothetical protein); ODC04924.1 (Hypothetical protein); ODC05041.1 (Hypothetical protein)
Prokaryotic cytochrome b561, and Cytochrome C: ODC02617.1 (Hypothetical protein); ODC03004.1 (Hypothetical protein); ODC03405.1 (Hypothetical protein); ODC03406.1 (Hypothetical protein); ODC04359.1 (Hypothetical protein)
Mixed, incl. Flavodoxin, and Endonuclease/exonuclease/phosphatase: ODC03813.1 (Hypothetical protein); ODC03814.1 (Hypothetical protein); ODC04355.1 (Hypothetical protein); ODC04924.1 (Hypothetical protein); ODC05041.1 (Hypothetical protein)
Glucan biosynthetic process, and YceI-like domain: ODC05212.1 (Polyisoprenoid-binding protein); ODC03899.1 (Glucan biosynthesis protein D); ODC03900.1 (Hypothetical protein); ODC03901.1 (Glucan biosynthesis glucosyltransferase H); ODC03902.1 (Hypothetical protein)
Mostly uncharacterized, incl. Response to oxygen-containing compound, and Pyrimidine dimer repair: ODC02167.1 (Hypothetical protein); ODC02168.1 (Hypothetical protein); ODC02169.1 (Hypothetical protein); ODC02491.1 (Hypothetical protein); ODC02513.1 (Hypothetical protein); ODC02533.1 (Deoxyribodipyrimidine photolyase); ODC02830.1 (Antibiotic biosynthesis monooxygenase); ODC02831.1 (Hypothetical protein); ODC05201.1 (Hypothetical protein); ODC03005.1 (Hypothetical protein); ODC03006.1 (Hypothetical protein); ODC03043.1 (Hypothetical protein); ODC05228.1 (Lipocalin); ODC03385.1 (Hypothetical protein); ODC03710.1 (Sodium-dependent bicarbonate transport family permease); ODC03857.1 (Guanine permease); ODC03859.1 (Hypothetical protein); ODC05435.1 (DNA repair protein); ODC04251.1 (Hypothetical protein); ODC04252.1 (Superoxide dismutase, Ni); ODC04253.1 (Hypothetical protein); ODC04573.1 (TIGR01777 family protein); ODC04578.1 (Hypothetical protein); ODC04583.1 (Hypothetical protein); ODC04584.1 (Hypothetical protein); ODC04585.1 (Hypothetical protein); ODC04586.1 (Hypothetical protein); ODC04587.1 (Short-chain dehydrogenase); ODC04588.1 (FAD-dependent oxidoreductase); ODC04589.1 (Hypothetical protein); ODC04590.1 (Cyclopropane-fatty-acyl-phospholipid synthase); ODC05496.1 (Hypothetical protein); ODC04919.1 (Hypothetical protein); ODC04920.1 (Hypothetical protein); ODC04922.1 (Hypothetical protein); ODC04934.1 (Hypothetical protein)
Mostly uncharacterized, incl. Amine oxidase, and Pyrimidine dimer repair: ODC02167.1 (Hypothetical protein); ODC02168.1 (Hypothetical protein); ODC02169.1 (Hypothetical protein); ODC02491.1 (Hypothetical protein); ODC02533.1 (Deoxyribodipyrimidine photolyase); ODC02830.1 (Antibiotic biosynthesis monooxygenase); ODC02831.1 (Hypothetical protein); ODC03043.1 (Hypothetical protein); ODC05228.1 (Lipocalin); ODC03385.1 (Hypothetical protein); ODC03710.1 (Sodium-dependent bicarbonate transport family permease); ODC03857.1 (Guanine permease); ODC03859.1 (Hypothetical protein); ODC04573.1 (TIGR01777 family protein); ODC04578.1 (Hypothetical protein); ODC04583.1 (Hypothetical protein); ODC04584.1 (Hypothetical protein); ODC04585.1 (Hypothetical protein); ODC04586.1 (Hypothetical protein); ODC04587.1 (Short-chain dehydrogenase); ODC04588.1 (FAD-dependent oxidoreductase); ODC04589.1 (Hypothetical protein); ODC04590.1 (Cyclopropane-fatty-acyl-phospholipid synthase); ODC05496.1 (Hypothetical protein); ODC04919.1 (Hypothetical protein); ODC04920.1 (Hypothetical protein); ODC04922.1 (Hypothetical protein)
Mixed, incl. Amine oxidase, and Pyrimidine dimer repair: ODC02533.1 (Deoxyribodipyrimidine photolyase); ODC03043.1 (Hypothetical protein); ODC05228.1 (Lipocalin); ODC03385.1 (Hypothetical protein); ODC03710.1 (Sodium-dependent bicarbonate transport family permease); ODC04573.1 (TIGR01777 family protein); ODC04578.1 (Hypothetical protein); ODC04583.1 (Hypothetical protein); ODC04584.1 (Hypothetical protein); ODC04585.1 (Hypothetical protein); ODC04586.1 (Hypothetical protein); ODC04587.1 (Short-chain dehydrogenase); ODC04588.1 (FAD-dependent oxidoreductase); ODC04589.1 (Hypothetical protein); ODC04590.1 (Cyclopropane-fatty-acyl-phospholipid synthase); ODC05496.1 (Hypothetical protein)
Mixed, incl. Amine oxidase, and SnoaL-like domain: ODC03385.1 (Hypothetical protein); ODC04583.1 (Hypothetical protein); ODC04584.1 (Hypothetical protein); ODC04585.1 (Hypothetical protein); ODC04586.1 (Hypothetical protein); ODC04587.1 (Short-chain dehydrogenase); ODC04588.1 (FAD-dependent oxidoreductase); ODC04589.1 (Hypothetical protein); ODC04590.1 (Cyclopropane-fatty-acyl-phospholipid synthase); ODC05496.1 (Hypothetical protein)
Mixed, incl. Amine oxidase, and SnoaL-like domain: ODC04586.1 (Hypothetical protein); ODC04587.1 (Short-chain dehydrogenase); ODC04588.1 (FAD-dependent oxidoreductase); ODC04589.1 (Hypothetical protein); ODC04590.1 (Cyclopropane-fatty-acyl-phospholipid synthase)
Outer membrane protein beta-barrel domain, and Outer membrane protein, bacterial: ODC02755.1 (Hypothetical protein); ODC05265.1 (Hypothetical protein); ODC03768.1 (Serine peptidase); ODC04243.1 (Hypothetical protein); ODC04384.1 (Hypothetical protein); ODC04684.1 (Hypothetical protein)
Mixed, incl. Isochorismatase-like, and DSBA-like thioredoxin domain: ODC02167.1 (Hypothetical protein); ODC02168.1 (Hypothetical protein); ODC02169.1 (Hypothetical protein); ODC02491.1 (Hypothetical protein); ODC03857.1 (Guanine permease); ODC03859.1 (Hypothetical protein)
Mixed, incl. Superoxide dismutase activity, and External side of plasma membrane: ODC02513.1 (Hypothetical protein); ODC05435.1 (DNA repair protein); ODC04251.1 (Hypothetical protein); ODC04252.1 (Superoxide dismutase, Ni); ODC04253.1 (Hypothetical protein)
